Cysteine and methionine metabolism - Paracoccus marcusii
KEGG pathway pmau00270
Organism: Paracoccus marcusii (Prokaryotes > Bacteria > Alphaproteobacteria > Paracoccus)
The steps and any description are KEGG's general ones. This genome's genes are matched to them by orthology.
Class: Metabolism > Amino acid metabolism

[Cysteine biosynthesis, serine => cysteine (module M00021, complete in this genome)]
1. L-Serine <=> O-Acetyl-L-serine. L-Serine + Acetyl-CoA <=> O-Acetyl-L-serine + CoA (R00586, EC 2.3.1.30). Catalysed by serine O-acetyltransferase: cysE (CP157_01816).
2. O-Acetyl-L-serine + Hydrogen sulfide => L-Cysteine. O-Acetyl-L-serine + Hydrogen sulfide <=> L-Cysteine + Acetate (R00897, EC 2.5.1.47). Catalysed by cysteine synthase: cysK (CP157_01634).

[Methionine biosynthesis, aspartate => homoserine => methionine (module M00017, partly present)]
1. L-Aspartate => 4-Phospho-L-aspartate. Reaction R00480. No gene is listed for this step.
2. 4-Phospho-L-aspartate => L-Aspartate 4-semialdehyde. L-Aspartate 4-semialdehyde + Orthophosphate + NADP+ <=> 4-Phospho-L-aspartate + NADPH + H+ (R02291, EC 1.2.1.11). Catalysed by aspartate-semialdehyde dehydrogenase: asd2 (CP157_00125).
3. L-Aspartate 4-semialdehyde <=> L-Homoserine. L-Homoserine + NAD+ <=> L-Aspartate 4-semialdehyde + NADH + H+ (R01773, EC 1.1.1.3). Catalysed by homoserine dehydrogenase: hom (CP157_01516). Alternatively: L-Homoserine + NADP+ <=> L-Aspartate 4-semialdehyde + NADPH + H+ (R01775, EC 1.1.1.3). Catalysed by homoserine dehydrogenase: hom.
4. L-Homoserine <=> O-Succinyl-L-homoserine. Succinyl-CoA + L-Homoserine <=> CoA + O-Succinyl-L-homoserine (R01777, EC 2.3.1.46). Catalysed by homoserine O-succinyltransferase/O-acetyltransferase: metAA (CP157_01451).
5. O-Succinyl-L-homoserine => L-Cystathionine. Reaction R03260. No gene is listed for this step.
6. From the product of step 3: L-Homoserine => O-Phospho-L-homoserine. Reaction R01771. No gene is listed for this step.
7. O-Phospho-L-homoserine => L-Cystathionine. Reaction R13363. No gene is listed for this step.
8. L-Cystathionine => L-Homocysteine. L-Cystathionine + H2O <=> L-Homocysteine + Ammonia + Pyruvate (R01286, EC 4.4.1.13). Catalysed by cysteine-S-conjugate beta-lyase: patB (CP157_02731).
9. L-Homocysteine => L-Methionine. 5-Methyltetrahydrofolate + L-Homocysteine <=> Tetrahydrofolate + L-Methionine (R00946, EC 2.1.1.13). Catalysed by 5-methyltetrahydrofolate--homocysteine methyltransferase: metH_1 (CP157_01443), metH_2 (CP157_01444), metH_3 (CP157_02602).

[Methionine degradation (module M00035, partly present)]
1. L-Methionine => S-Adenosyl-L-methionine. Orthophosphate + Diphosphate + S-Adenosyl-L-methionine <=> ATP + L-Methionine + H2O (R00177, EC 2.5.1.6). Catalysed by S-adenosylmethionine synthetase: metK (CP157_01644).
2. S-Adenosyl-L-methionine => S-Adenosyl-L-homocysteine. S-Adenosyl-L-methionine + DNA cytosine <=> S-Adenosyl-L-homocysteine + 5-Methylcytosine in DNA (R04858, EC 2.1.1.37). Catalysed by DNA (cytosine-5)-methyltransferase 1: ydiP (CP157_01124).
3. S-Adenosyl-L-homocysteine => L-Homocysteine. S-Adenosyl-L-homocysteine + H2O <=> Adenosine + L-Homocysteine (R00192, EC 3.13.2.1). Catalysed by adenosylhomocysteinase: ahcY (CP157_01645).
4. L-Serine + L-Homocysteine => L-Cystathionine. Reaction R01290. No gene is listed for this step.

[Further reactions]
5'-Methylthioadenosine => 5-Methylthio-D-ribose. 5'-Methylthioadenosine + H2O <=> Adenine + 5-Methylthio-D-ribose (R01401, EC 3.2.2.9). Catalysed by adenosylhomocysteine nucleosidase: mqnB (CP157_00387), mtnN (CP157_02921).
5'-Methylthioadenosine => S-Methyl-5-thio-D-ribose 1-phosphate. 5'-Methylthioadenosine + Orthophosphate <=> Adenine + S-Methyl-5-thio-D-ribose 1-phosphate (R01402, EC 2.4.2.28). Catalysed by purine-nucleoside/S-methyl-5'-thioadenosine phosphorylase / adenosine deaminase: yfiH (CP157_01603).
S-Adenosyl-L-homocysteine => S-Ribosyl-L-homocysteine. S-Adenosyl-L-homocysteine + H2O <=> S-Ribosyl-L-homocysteine + Adenine (R00194, EC 3.2.2.9). Catalysed by adenosylhomocysteine nucleosidase: mqnB, mtnN.
Methanethiol => L-Methionine. O-Acetyl-L-homoserine + Methanethiol <=> L-Methionine + Acetate (R00651, EC 2.5.1.49). Catalysed by O-acetylhomoserine (thiol)-lyase: mgl (CP157_01502).
L-Homoserine => O-Acetyl-L-homoserine. Acetyl-CoA + L-Homoserine <=> CoA + O-Acetyl-L-homoserine (R01776, EC 2.3.1.31). Catalysed by homoserine O-succinyltransferase/O-acetyltransferase: metAA.
O-Acetyl-L-homoserine => L-Homocysteine. O-Acetyl-L-homoserine + Hydrogen sulfide <=> L-Homocysteine + Acetate (R01287, EC 2.5.1.49). Catalysed by O-acetylhomoserine (thiol)-lyase: mgl.
O-Acetyl-L-homoserine => L-Homocysteine. O-Acetyl-L-homoserine + Thiosulfate + Thioredoxin + H+ <=> L-Homocysteine + Sulfite + Thioredoxin disulfide + Acetate (R02026). Catalysed by O-acetylhomoserine (thiol)-lyase: mgl.
2-Oxobutanoate <=> (S)-2-Aminobutanoate. (S)-2-Aminobutanoate + 2-Oxoglutarate <=> 2-Oxobutanoate + L-Glutamate (R10991, EC 2.6.1.42). Catalysed by branched-chain amino acid aminotransferase: ilvE_1 (CP157_00352).
(S)-2-Aminobutanoate => gamma-L-Glutamyl-L-2-aminobutyrate. ATP + L-Glutamate + (S)-2-Aminobutanoate <=> ADP + Orthophosphate + gamma-L-Glutamyl-L-2-aminobutyrate (R10993, EC 6.3.2.2). Catalysed by glutamate---cysteine ligase: egtA (CP157_02637).
O-Succinyl-L-homoserine => L-Homocysteine. O-Succinyl-L-homoserine + Hydrogen sulfide <=> L-Homocysteine + Succinate (R01288, EC 2.5.1.-). Catalysed by O-succinylhomoserine sulfhydrylase: metZ (CP157_00560).
L-Cysteine <=> Pyruvate. L-Cysteine + H2O <=> Hydrogen sulfide + Pyruvate + Ammonia (R00782, EC 4.4.1.13). Catalysed by cysteine-S-conjugate beta-lyase: patB.
3-Sulfino-L-alanine => 3-Sulfinylpyruvate. 3-Sulfino-L-alanine + 2-Oxoglutarate <=> 3-Sulfinylpyruvate + L-Glutamate (R02619, EC 2.6.1.1). Catalysed by aspartate aminotransferase: CP157_01332; aspartate aminotransferase: tyrB (CP157_02838).
Mercaptopyruvate => Pyruvate. Mercaptopyruvate + Thioredoxin <=> Hydrogen sulfide + Pyruvate + Thioredoxin disulfide (R03105, EC 2.8.1.2). Catalysed by thiosulfate/3-mercaptopyruvate sulfurtransferase: sseA (CP157_02839).
L-Cysteine <=> Mercaptopyruvate. L-Cysteine + 2-Oxoglutarate <=> Mercaptopyruvate + Glutamate (R00896, EC 2.6.1.1). Catalysed by aspartate aminotransferase: CP157_01332; aspartate aminotransferase: tyrB.
L-Cysteate <=> 3-Sulfopyruvate. L-Cysteate + 2-Oxoglutarate <=> 3-Sulfopyruvate + L-Glutamate (R02433, EC 2.6.1.1). Catalysed by aspartate aminotransferase: CP157_01332; aspartate aminotransferase: tyrB.
L-Cysteine <=> D-Cysteine (R00903, EC 5.1.1.10). Catalysed by amino-acid racemase: ygeA (CP157_00134).
L-Cystine => Thiocysteine. L-Cystine + H2O <=> Pyruvate + Ammonia + Thiocysteine (R02408, EC 4.4.1.13). Catalysed by cysteine-S-conjugate beta-lyase: patB.
L-Serine => Dehydroalanine. L-Serine <=> Dehydroalanine + H2O (R00590, EC 4.3.1.17). Catalysed by L-serine dehydratase: sdaA (CP157_00694).
O-Phospho-L-serine <=> 3-Phosphonooxypyruvate. O-Phospho-L-serine + 2-Oxoglutarate <=> 3-Phosphonooxypyruvate + L-Glutamate (R04173, EC 2.6.1.52). Catalysed by phosphoserine aminotransferase: serC (CP157_00198).
3-Phosphonooxypyruvate <=> 3-Phospho-D-glycerate. 3-Phospho-D-glycerate + NAD+ <=> 3-Phosphonooxypyruvate + NADH + H+ (R01513, EC 1.1.1.95). Catalysed by D-3-phosphoglycerate dehydrogenase / 2-oxoglutarate reductase: serA (CP157_00197), CP157_03428.
O-Phospho-L-serine => L-Cysteine. O-Phospho-L-serine + Hydrogen sulfide <=> L-Cysteine + Orthophosphate (R07274, EC 2.5.1.47). Catalysed by cysteine synthase: cysK.
L-Methionine S-oxide => L-Methionine. L-Methionine + Thioredoxin disulfide + H2O <=> L-Methionine S-oxide + Thioredoxin (R02025, EC 1.8.4.14). Catalysed by L-methionine (R)-S-oxide reductase: msrC (CP157_00218).
(2R)-3-Sulfolactate <=> 3-Sulfopyruvate. (2R)-3-Sulfolactate + NAD+ <=> 3-Sulfopyruvate + NADH + H+ (R07136, EC 1.1.1.37). Catalysed by malate dehydrogenase: mdh_1 (CP157_01941).

[Modules complete in this genome]
Cysteine biosynthesis, serine => cysteine (M00021)
